A KEGG organism pathway
Organism: Glarea lozoyensis (Eukaryotes > Fungi > Ascomycetes > Leotiomycetes)
Genes are placed on KEGG's reference pathway by orthology. The organism may not use every step.

Genes:
  GLAREA_08152: P-loop containing nucleoside triphosphate hydrolase [K04392]
  GLAREA_09946: P-loop containing nucleoside triphosphate hydrolase [K04393]
  GLAREA_07120: Protein kinase-like (PK-like) [K03083; EC 2.7.11.26]
  GLAREA_00210: ARM repeat-containing protein [K07203; EC 2.7.11.1]

Name of this pathway: Integrin signaling - Glarea lozoyensis
KEGG pathway glz04518
